Organism: Rattus norvegicus (translated from human by orthology)
Modification: phosphorylation

Substrates and sites (the sources may list a subunit or partner of the modifying enzyme):
1. NP+001264083: Thr840 [HPRD, PhosphoSite, phosphoELM]
2. Nagk: Ser76 [PhosphoSite]
3. Ncoa3: Ser427 [SIGNOR; PMID 22163316]
4. Nde1: Thr191 [PhosphoSite, SIGNOR; PMID 16682949]; Thr215 [HPRD, KEA, PhosphoSite, SIGNOR, Sparser, phosphoELM; PMID 12556484, 18669648, 20068231, 24093049, 16682949]; Thr228 [PhosphoSite, SIGNOR; PMID 16682949]; Ser240 [HPRD, KEA, PhosphoSite, phosphoELM; PMID 12556484, 18669648, 20068231]; Thr243 [PhosphoSite, SIGNOR; PMID 16682949]; Thr246 [PhosphoSite, REACH, SIGNOR, Sparser; PMID 24093049, 29930206, 33390896, 16682949]; Ser282 [PhosphoSite, SIGNOR; PMID 16682949]
5. Ndel1: Thr219 [HPRD, KEA, PhosphoSite, REACH, RLIMS-P, SIGNOR, Sparser, dbPTM, phosphoELM; PMID 17570479, 18347064, 24785679, 12556484, 18669648]; Ser242 [SIGNOR; PMID 12556484]; Thr245 [SIGNOR; PMID 12556484]
6. Ndufs2: Ser364 [PhosphoSite, SIGNOR; PMID 24746669]
7. Nes: Thr316 [HPRD, KEA, PhosphoSite, phosphoELM; PMID 11278541, 12832492, 18669648, 20068231]
8. Nfat5: Thr152 [SIGNOR; PMID 21209322]
9. Nherf1: Ser277 [PhosphoSite, REACH, RLIMS-P, SIGNOR, Sparser; PMID 15701524, 20937695, 22523604, 26862730]; Ser299 [PhosphoSite, REACH, RLIMS-P, Sparser; PMID 11533036, 15701524, 22523604, 26862730]
10. Nifk: Thr217 [HPRD, PhosphoSite, REACH, SIGNOR, Sparser, phosphoELM; PMID 16244663, 25826659]
11. Nme1: Thr94 [PhosphoSite]; Ser120 [PhosphoSite, SIGNOR; PMID 18234856]
12. Nme2: Thr94 [PhosphoSite, phosphoELM]; Ser120 [PhosphoSite]
13. Nolc1: Thr612 [HPRD, KEA, PhosphoSite, phosphoELM; PMID 17570479]; Thr615 [HPRD, PhosphoSite, phosphoELM]
14. Nono: Thr15 [PhosphoSite, Sparser; PMID 35013116]
15. Npm1: Ser70 [HPRD, PhosphoSite, SIGNOR, phosphoELM; PMID 19933706]; Thr198 [SIGNOR; PMID 12058066]; Thr232 [SIGNOR; PMID 11278991, 12058066, 14670079]; Thr235 [HPRD, KEA, PhosphoSite, REACH, RLIMS-P, SIGNOR, dbPTM, phosphoELM; PMID 11278991, 17287340, 20068231, 12058066, 14670079, 17570479, 25908633, 26536659, 18669648]
16. Nsfl1c: Ser140 [HPRD, KEA, PhosphoSite, SIGNOR, phosphoELM; PMID 12810701, 18669648, 19651622, 20068231]
17. Nuak1: Ser444 [PhosphoSite]
18. Nucks1: Ser181 [HPRD, PhosphoSite, SIGNOR, phosphoELM; PMID 12413487]
19. Numa1: Thr2021 [HPRD, PhosphoSite, REACH, RLIMS-P, SIGNOR, Sparser, phosphoELM; PMID 23921553, 24109598, 24241204, 26832443, 30823600, 33280275]; Thr2069 [HPRD, PhosphoSite, phosphoELM]
20. Nup210: Ser1880 [HPRD, KEA, PhosphoSite, SIGNOR, phosphoELM; PMID 18669648, 20068231, 8672508]
21. Nup98: Thr536 [HPRD, PhosphoSite]; Ser596 [HPRD, PhosphoSite, phosphoELM]; Ser608 [HPRD, PhosphoSite, Sparser, phosphoELM; PMID 25247763]; Ser612 [SIGNOR, Sparser; PMID 21335236, 25247763]; Ser623 [HPRD, PhosphoSite, SIGNOR, Sparser, phosphoELM; PMID 21335236, 25247763]; Thr670 [HPRD, PhosphoSite, SIGNOR; PMID 21335236]
22. Odf2: Ser797 [PhosphoSite]; Ser820 [REACH, SIGNOR; PMID 27308323, 19386263]
23. Orc1: Ser270 [SIGNOR; PMID 11931757]
24. Paics: Ser27 [HPRD, PhosphoSite, phosphoELM]
25. Pak1: Thr211 [HPRD, KEA, PhosphoSite, REACH, phosphoELM; PMID 11604394, 12176333, 17114649, 17570479, 19165420, 19298660]
26. Pdia3: Ser456 [PhosphoSite]
27. Pds5b: Thr1369 [HPRD, PhosphoSite, phosphoELM]
28. Pex14: Ser232 [PhosphoSite]
29. Pik3c2a: Ser261 [HPRD, KEA, PhosphoSite, SIGNOR, phosphoELM; PMID 12719431]
30. Pik3c3: Thr159 [PhosphoSite, REACH, RLIMS-P, SIGNOR, Sparser; PMID 20513426, 26108642, 27680387, 28409123, 28858266, 30572663, 30662557, 32516310, 34093198]
31. Pitpnm1: Thr287 [KEA, PhosphoSite, SIGNOR, dbPTM, phosphoELM; PMID 15125835]; Ser382 [SIGNOR; PMID 15125835]
32. Pklr: Ser113 [PhosphoSite]
33. Pkn1: Ser920 [KEA, PhosphoSite, REACH, SIGNOR, Sparser; PMID 17570479, 31981797]
34. Plec: Thr4405 [HPRD, KEA; PMID 8626512]; Thr4542 [HPRD, KEA, PhosphoSite, SIGNOR, phosphoELM; PMID 8626512, 19709076]
35. Polr2a: Ser1616 [KEA, PhosphoSite; PMID 1899239]; Ser1619 [KEA, PhosphoSite; PMID 1899239]; Ser1920 [PhosphoSite, phosphoELM]; Ser1934 [HPRD, PhosphoSite, phosphoELM]
36. Ppp1ca: Thr320 [KEA, PhosphoSite, SIGNOR, phosphoELM; PMID 10880350, 12202491, 18088087, 9122166, 97225924]
37. Ppp1r12a: Ser432 [PhosphoSite]; Ser473 [PhosphoSite, REACH, Sparser, dbPTM; PMID 22641346, 24785407, 30105004, 31416392, 32900880, 33280275, 33597927, 18477460, 18669648]; Ser601 [PhosphoSite]
38. Ppp1r1a: Ser67 [KEA, PhosphoSite; PMID 17570479]
39. Ppp1r1b: Thr75 [HPRD, KEA, PhosphoSite, REACH, phosphoELM; PMID 17570479, 28904862]
40. Ppp2ca: Thr304 [PhosphoSite]
41. Prdx1: Thr90 [KEA, PhosphoSite, REACH, SIGNOR, Sparser, dbPTM, phosphoELM; PMID 11986303, 19923889, 30678096]
42. Prps1: Ser103 [PhosphoSite, SIGNOR; PMID 31253668]
43. Psen1: Thr355 [HPRD, PhosphoSite, phosphoELM]
44. Pthlh: Thr121 [SIGNOR; PMID 10373465]
45. Ptk2: Ser722 [KEA; PMID 11160818]
46. Ptpn2: Ser304 [SIGNOR; PMID 15030318]
47. Pttg1: Ser162 [HPRD, KEA, PhosphoSite, REACH, SIGNOR, Sparser, dbPTM, phosphoELM; PMID 10656688, 18669648, 18767875, 19651622, 19664995, 20058876, 20068230, 20068231, 15302935, 16964243, 21937724]
48. Pycr2: Ser304 [HPRD, PhosphoSite, phosphoELM]
49. Q4V7C0: Ser331 [PhosphoSite]
50. Q5BJP0: Ser58 [PhosphoSite]
51. Rb1: Ser242 [HPRD, KEA, PhosphoSite, SIGNOR, dbPTM, phosphoELM; PMID 1756735, 18669648, 19651622, 19664994, 19664995, 20058876, 20068231, 92097548, 18220336, 19413330, 19690332]; Thr245 [HPRD, KEA, PhosphoSite, RLIMS-P, SIGNOR, dbPTM, phosphoELM; PMID 1756735, 18669648, 20068231, 92097548, 18220336, 19690332]; Thr366 [HPRD, KEA, PhosphoSite, SIGNOR, dbPTM, phosphoELM; PMID 1756735, 19651622, 18220336, 19690332]; Ser799 [HPRD, KEA, PhosphoSite, REACH, SIGNOR, dbPTM, phosphoELM; PMID 1756735, 18669648, 19651622, 20058876, 20068231, 92097548, 21249227, 15084261, 19690332]; Ser803 [HPRD, KEA, PhosphoSite, SIGNOR, dbPTM, phosphoELM; PMID 1756735, 18669648, 19651622, 20068231, 92097548, 15084261, 19690332]
52. Rbbp5: Ser497 [dbPTM; PMID 17081983]
53. Rbl2: Thr639 [HPRD, PhosphoSite, phosphoELM]; Ser1064 [HPRD, PhosphoSite, phosphoELM]; Ser1108 [HPRD, PhosphoSite, phosphoELM]
54. Rcc1: Ser11 [HPRD, KEA, PhosphoSite, REACH, SIGNOR, Sparser, phosphoELM; PMID 17570479, 15014043]
55. Recql5: Ser728 [PhosphoSite, REACH, Sparser; PMID 28575661]
56. Rgcc: Thr111 [HPRD, PhosphoSite, SIGNOR, dbPTM; PMID 11687586, 19690332]
57. Rnmt: Ser58 [PhosphoSite, SIGNOR, Sparser; PMID 26942677, 27317694, 27791484]
58. Rpa2: Ser23 [HPRD, KEA, PhosphoSite, REACH, SIGNOR, phosphoELM; PMID 20068231, 9295339, 1318195, 22977173]; Ser29 [HPRD, KEA, PhosphoSite, REACH, SIGNOR, dbPTM, phosphoELM; PMID 20068231, 9295339, 9139719, 1318195, 22977173]; Ser33 [PhosphoSite]
59. Rps3: Thr221 [PhosphoSite, REACH, RLIMS-P, SIGNOR; PMID 21871177]
60. Rps6kb1: Ser394 [HPRD, KEA, PhosphoSite, SIGNOR, phosphoELM; PMID 12586835, 18669648, 9271440, 11914378, 14993219]; Thr421 [HPRD, KEA, PhosphoSite, SIGNOR, phosphoELM; PMID 11914378, 12586835, 17081983, 17570479, 11705993, 15774499]; Ser424 [HPRD, KEA, PhosphoSite, phosphoELM; PMID 11914378, 12586835, 16964243, 17081983]; Ser434 [HPRD, KEA, PhosphoSite, SIGNOR, phosphoELM; PMID 12586835, 9271440, 11914378, 14993219, 15208671, 15809305]; Ser441 [KEA, PhosphoSite; PMID 17570479]; Thr444 [HPRD, KEA, PhosphoSite, SIGNOR, phosphoELM; PMID 11914378, 12586835, 17081983, 17570479, 11705993, 15774499]; Ser447 [HPRD, KEA, PhosphoSite, phosphoELM; PMID 11914378, 12586835, 16964243, 17081983]
61. Rrm2: Ser20 [HPRD, KEA, PhosphoSite, SIGNOR, phosphoELM; PMID 17924679, 18669648, 18767875, 19413330, 19415658, 19664995, 20058876, 9990288, 16964243]; Thr33 [PhosphoSite, SIGNOR, Sparser; PMID 22632967, 35021095]
62. Rtn4: Ser16 [PhosphoSite]
63. Runx1: Ser21 [PhosphoSite, SIGNOR; PMID 21059642]; Ser249 [SIGNOR; PMID 16046550]; Thr272 [SIGNOR; PMID 16046550]; Ser275 [SIGNOR; PMID 16046550, 17015473]; Ser395 [SIGNOR; PMID 21059642]
64. Set: Ser7 [PhosphoSite]
65. Sirt2: Ser330 [HPRD, KEA, PhosphoSite, SIGNOR, Sparser, phosphoELM; PMID 17488717, 20078221, 22704201]
66. Ska3: Thr203 [PhosphoSite]; Thr217 [PhosphoSite]
67. Sod2: Ser106 [PhosphoSite, RLIMS-P, Sparser; PMID 23243068, 25578653]
68. Sp1: Ser721 [PhosphoSite, REACH, Sparser; PMID 25398907]; Thr724 [PhosphoSite, REACH, Sparser; PMID 25398907]; Thr738 [PhosphoSite, REACH, Sparser; PMID 25398907]; Thr740 [HPRD, PhosphoSite, REACH, SIGNOR, Sparser, phosphoELM; PMID 20150555, 22266860, 25398907, 28831131]
69. Sqstm1: Thr266 [HPRD, KEA, PhosphoSite, REACH, RLIMS-P, SIGNOR, Sparser, phosphoELM; PMID 17570479, 20974803, 22424619, 23856904, 26279575, 28963527, 29423120, 30332964]; Ser269 [HPRD, PhosphoSite, REACH, SIGNOR, Sparser, phosphoELM; PMID 20974803, 22424619, 23856904, 26279575, 28963527, 29423120, 30332964]
70. Src: Ser75 [HPRD, PhosphoSite, REACH, phosphoELM; PMID 12801906, 30963106]
71. Srebf1: Ser471 [PhosphoSite, phosphoELM]
72. Ssr1: Ser269 [HPRD, PhosphoSite, phosphoELM]
73. Stat3: Ser727 [KEA, REACH, RLIMS-P, Sparser; PMID 12763138, 16669628, 24743777]
74. Stim1: Ser668 [HPRD, PhosphoSite, REACH, SIGNOR, Sparser, phosphoELM; PMID 19881501]
75. Stmn1: Ser25 [HPRD, KEA, PhosphoSite, SIGNOR, dbPTM, phosphoELM; PMID 11135364, 16964243, 17287340, 17693683, 17924679, 18212344, 18452278, 18491316, 18669648, 18707149, 18767875, 19413330, 19415658, 19651622, 19664994, 19664995, 20058876, 20068231, 20230923, 8125092, 8325880, 8376365, 16083285, 16094384, 17081983, 8245003, 94064639, 9731215, 1737801, 18220336, 19690332]; Ser38 [HPRD, KEA, PhosphoSite, RLIMS-P, SIGNOR, Sparser, dbPTM, phosphoELM; PMID 16427064, 16964243, 17287340, 17693683, 17924679, 18212344, 18452278, 18491316, 18578522, 18669648, 18767875, 19413330, 19415658, 19651622, 19664994, 19664995, 20058876, 20068231, 20230923, 8125092, 8376365, 17081983, 8245003, 8325881, 93315482, 9731215, 1737801, 18187866, 19690332, 8325880]
76. Stmn2: Ser73 [HPRD, KEA, PhosphoSite, phosphoELM; PMID 11718727, 9126608, 9525956]
77. Sun1: Ser48 [PhosphoSite, REACH, SIGNOR, Sparser; PMID 25482198, 26842404, 26927181, 27025256]
78. Syn1: Ser549 [HPRD, PhosphoSite, phosphoELM]; Ser551 [HPRD, PhosphoSite, phosphoELM]
79. Syn3: Ser469 [HPRD, KEA, PhosphoSite, SIGNOR, phosphoELM; PMID 14732590]
80. Tfpt: Ser180 [HPRD, PhosphoSite]
81. Tk1: Ser13 [SIGNOR; PMID 12435275, 14697231]
82. Tln1: Ser1589 [PhosphoSite]
83. Top1: Ser114 [HPRD, PhosphoSite, SIGNOR, phosphoELM; PMID 18408216]
84. Top2a: Ser1210 [HPRD, KEA, PhosphoSite, phosphoELM; PMID 12569090, 16565220, 16964243, 18452278, 18669648, 18691976, 19007248, 19415658, 19651622, 19664995, 19691289, 20058876, 20068230, 20068231, 7635160, 15302935, 17081983]; Thr1244 [HPRD, KEA, PhosphoSite, SIGNOR, phosphoELM; PMID 12569090, 16565220, 17287340, 17924679, 18452278, 18669648, 18691976, 18767875, 19007248, 19413330, 19415658, 19651622, 19664994, 19664995, 19691289, 20058876, 20068231, 7635160, 15302935, 17081983]; Thr1350 [HPRD, KEA, PhosphoSite, SIGNOR, phosphoELM; PMID 12569090, 16565220, 18452278, 18669648, 19007248, 19651622, 19691289, 20068231, 7635160, 15302935, 17081983]
85. Top2b: Ser1411 [HPRD, PhosphoSite, phosphoELM]
86. Tp53: Ser313 [HPRD, KEA, PhosphoSite, REACH, RLIMS-P, SIGNOR, Sparser, phosphoELM; PMID 7862459, 12767922, 1584757, 20661218, 20808790, 2156209, 24173284, 26029996, 30481564, 8357826, 8507490, 9467949]
87. Tp53bp1: Ser384 [PhosphoSite, REACH, RLIMS-P, Sparser; PMID 21524151, 25607646]; Ser1678 [PhosphoSite, REACH, RLIMS-P, SIGNOR, Sparser; PMID 25607646, 29603287, 30685087]
88. Tpr: Ser2070 [PhosphoSite]
89. Tpx2: Ser736 [HPRD, PhosphoSite, phosphoELM]
90. Trim32: Ser330 [PhosphoSite]
91. Tsc1: Thr417 [HPRD, KEA, PhosphoSite, RLIMS-P, SIGNOR, Sparser, phosphoELM; PMID 14551205, 29559472, 35096832]; Ser584 [HPRD, KEA, PhosphoSite, SIGNOR, Sparser, phosphoELM; PMID 14551205, 29559472, 35096832]; Thr1047 [HPRD, KEA, PhosphoSite, SIGNOR, Sparser, phosphoELM; PMID 14551205, 29559472, 35096832]
92. Tubb3: Ser172 [dbPTM; PMID 16371510]
93. Tubb5: Ser172 [PhosphoSite]
94. U2af2: Ser79 [HPRD, PhosphoSite, phosphoELM]
95. Uba1: Ser4 [HPRD, KEA, PhosphoSite, SIGNOR, phosphoELM; PMID 20068231, 7673335, 9099746]; Ser835 [HPRD, KEA, PhosphoSite, SIGNOR, phosphoELM; PMID 18669648, 19413330, 19651622, 20068231, 7724583]
96. Ube2i: Ser71 [PhosphoSite, REACH, RLIMS-P; PMID 24953629]
97. Ubxn2b: Ser56 [HPRD, PhosphoSite, SIGNOR; PMID 23500464]; Thr59 [HPRD, PhosphoSite, SIGNOR; PMID 23500464]
98. Ugdh: Thr461 [PhosphoSite]
99. Uimc1: Ser688 [PhosphoSite, REACH, Sparser; PMID 23264621, 28569838]
100. Usp1: Ser314 [HPRD, PhosphoSite, REACH, RLIMS-P, SIGNOR, Sparser, phosphoELM; PMID 23116119, 25962961, 32951278]
101. Vcpip1: Ser130 [PhosphoSite, REACH, RLIMS-P, Reactome; PMID 25904330]; Thr762 [PhosphoSite, REACH, SIGNOR, Sparser; PMID 23500464]; Ser767 [PhosphoSite, REACH, RLIMS-P, SIGNOR, Sparser; PMID 23500464]
102. Vim: Ser55 [HPRD, KEA, PhosphoSite, REACH, RLIMS-P, SIGNOR, Sparser, phosphoELM; PMID 17570479, 16260496, 16542212, 21422740, 22120848, 24073199, 25184044, 25960391, 30105004, 30627484, 31727981, 31973707, 7983050, 9168797, 9751907]; Ser56 [HPRD, KEA, PhosphoSite, REACH, RLIMS-P, Sparser, dbPTM, phosphoELM; PMID 15345747, 16565220, 16964243, 17287340, 17924679, 18212344, 18491316, 18578522, 18669648, 18691976, 18707149, 18767875, 19007248, 19413330, 19415658, 19651622, 19664995, 19691289, 20058876, 20068230, 20068231, 7983050, 12761892, 15713670, 15766329, 17081983, 27603133, 31040125, 19369195, 19690332, 21465480]
103. Wee1: Ser123 [HPRD, KEA, PhosphoSite, REACH, RLIMS-P, SIGNOR, Sparser, dbPTM, phosphoELM; PMID 15070733, 16085715, 17570479, 19489726, 23051732, 30067982]; Ser139 [KEA, PhosphoSite, RLIMS-P; PMID 17570479, 23051732]
104. XP+001064125: Ser1382 [PhosphoSite, REACH, RLIMS-P, Sparser; PMID 26259146, 34147108]
105. XP+001064937: Ser2247 [PhosphoSite, SIGNOR; PMID 27991932]; Ser2804 [PhosphoSite, SIGNOR; PMID 27991932]
106. XP+001076610: Ser1036 [PhosphoSite, REACH, RLIMS-P, SIGNOR, Sparser; PMID 24530506, 27220480]
107. XP+003753523: Ser534 [PhosphoSite, SIGNOR; PMID 19107194]
108. XP+006230684: Ser405 [HPRD, KEA, PhosphoSite, phosphoELM; PMID 17570479]
109. XP+232771: Ser670 [HPRD, PhosphoSite, REACH, Sparser, dbPTM, phosphoELM; PMID 15525677, 18220336, 18669648, 2171679]
110. XP+574612: Ser169 [PhosphoSite]
111. Xiap: Ser40 [PhosphoSite, Sparser; PMID 27927753]
112. Yap1: Thr104 [PhosphoSite, SIGNOR, Sparser; PMID 24101154]; Ser271 [PhosphoSite, SIGNOR, Sparser; PMID 24101154]; Ser333 [PhosphoSite, SIGNOR, Sparser; PMID 24101154, 26933062]; Ser369 [PhosphoSite, Sparser; PMID 24101154]
113. Zc3hc1: Ser394 [HPRD, PhosphoSite, SIGNOR, phosphoELM; PMID 17389604]

Enzyme: Cdk1 (part 2 of 2)
Protein name: Cyclin-dependent kinase 1